# Chloroalkane and chloroalkene degradation - Stutzerimonas degradans
KEGG pathway sdeg00625
Organism: Stutzerimonas degradans (Prokaryotes > Bacteria > other Gammaproteobacteria > Stutzerimonas)
Projected from a reference pathway through KEGG orthologs, so not all of it need apply to this organism.
Class: Metabolism > Xenobiotics biodegradation and metabolism

## Reactions
- 2-Chloroethanol => Chloroacetaldehyde. 2-Chloroethanol + 2 Ferricytochrome c <=> Chloroacetaldehyde + 2 Ferrocytochrome c + 2 H+ (R05285, EC 1.1.2.8). Catalysed by alcohol dehydrogenase (cytochrome c): GOM96_01105, GOM96_02595.
- trans-3-Chloro-2-propene-1-ol => trans-3-Chloroallyl aldehyde. trans-3-Chloro-2-propene-1-ol + NAD+ <=> trans-3-Chloroallyl aldehyde + NADH + H+ (R05233, EC 1.1.1.1). Catalysed by S-(hydroxymethyl)glutathione dehydrogenase / alcohol dehydrogenase: GOM96_17790; alcohol dehydrogenase, propanol-preferring: GOM96_10150, adhP (GOM96_13495).
- cis-3-Chloro-2-propene-1-ol => cis-3-Chloroallyl aldehyde. cis-3-Chloro-2-propene-1-ol + NAD+ <=> cis-3-Chloroallyl aldehyde + NADH + H+ (R05234, EC 1.1.1.1). Catalysed by S-(hydroxymethyl)glutathione dehydrogenase / alcohol dehydrogenase: GOM96_17790; alcohol dehydrogenase, propanol-preferring: GOM96_10150, adhP.
